Triacylglycerol biosynthesis in Desulfamplus magnetovallimortis

Class: Glycerolipid metabolism. Proteins placed by automatic annotation (unreviewed entries).

Member: diacylglycerol O-acyltransferase (EC 2.3.1.20). Genes: MTBBW1_2130098 (A0A1W1HCN8)
  an acyl-CoA + a 1,2-diacyl-sn-glycerol = a triacyl-sn-glycerol + CoA [RHEA:10868]
